[NiFe] hydrogenase maturation in Collinsella tanakaei YIT 12063

Class: Protein modification. Proteins placed by automatic annotation (unreviewed entries).

Member. Genes: HMPREF9452_01098 (G1WID5)
  C-terminal L-cysteinyl-[HypE protein] + carbamoyl phosphate + ATP + H2O = C-terminal S-carboxamide-L-cysteinyl-[HypE protein] + AMP + phosphate + diphosphate + H(+) [RHEA:55636]
